# Cell wall organisation > cell wall proteins > hydroxyproline-rich glycoprotein activities > arabinogalactan-protein activities > Fasciclin-type arabinogalactan protein (FLA)

Organism: Lotus japonicus
Source: MapMan bin assignment (PLAZA 5.0)

Genes assigned to this bin (25):
- Lj3g0010285
- Lj5g0017764
- Lj1g0006507
- Lj3g0021116
- Lj3g0023498
- Lj3g0012029
- Lj6g0012231
- Lj3g0022175
- LjContig00081g0023258
- Lj1g0028082
- Lj3g0001205
- Lj3g0018731
- Lj3g0003821
- Lj1g0015256
- LjContig00081g0010744
- Lj5g0024116
- Lj4g0003016
- Lj2g0009169
- Lj3g0013574
- Lj6g0005829
- Lj3g0025685
- Lj3g0018839
- Lj6g0000956
- Lj3g0005476
- Lj3g0011005

Identifier: 21.4.1.1.3
Parent bin: Cell wall organisation > cell wall proteins > hydroxyproline-rich glycoprotein activities > arabinogalactan-protein activities
